EMBL GEMs Chlamydia ibidis 10 1398 6: genome-scale metabolic model of Chlamydia ibidis 10 1398 6
Built automatically with CarveMe from the RefSeq genome (Machado et al. 2018, PMID 30192979).

The model has 816 reactions, 691 metabolites and 190 genes. Metabolites by compartment: cytosol 503, extracellular space 96, periplasm 92.
The model file names no subsystems; reactions are grouped by the subsystem or pathway that their identifiers have in BiGG, VMH, KEGG or MetaCyc, so a group may be only a fragment of its pathway.

Subsystems (reactions, genes):
- Glycerophospholipid metabolism: 107, 10
- Exchange and demand reactions: 97, 0
- Cell Envelope Biosynthesis: 89, 19
- Nucleotide Salvage Pathway: 68, 17
- Cofactor and Prosthetic Group Biosynthesis: 62, 36
- Transport, Inner Membrane: 61, 10
- Transport: 48, 25
- Lipopolysaccharide Biosynthesis / Recycling: 32, 9
- Transport, extracellular: 30, 5
- Transport, Outer Membrane Porin: 20, 1
- Glycolysis / Gluconeogenesis: 17, 15
- Alternate Carbon Metabolism: 15, 6
- Tyrosine, Tryptophan, and Phenylalanine Metabolism: 11, 8
- PHAs Metabolism: 10, 1
- Pentose phosphate pathway: 10, 8
- Cysteine Metabolism: 8, 7
- Folate Metabolism: 7, 3
- Fatty Acid Metabolism: 7, 0
- 4 hydroxyphenylacetate catabolism: 6, 1
- Membrane Lipid Metabolism: 6, 3
- Citric Acid Cycle: 6, 10
- Purine and Pyrimidine Biosynthesis: 6, 4
- Reactions with no subsystem: 5, 2
- Methionine Metabolism: 4, 0
- Threonine and Lysine Metabolism: 4, 4
- Inorganic Ion Transport and Metabolism: 4, 2
- NAD Metabolism: 4, 1
- Riboflavin metabolism: 3, 2
- Nucleotide Metabolism: 3, 3
- Amino acids and related molecules: 3, 0
- Transport, Outer Membrane: 3, 0
- Vitamins and Cofactor Biosynthesis: 3, 2
- Valine, leucine, and isoleucine metabolism: 3, 2
- Anaplerotic Reactions: 3, 3
- Nucleotides and nucleic acids: 2, 0
- Arginine and proline metabolism: 2, 1
- Alanine and Aspartate Metabolism: 2, 3
- Aromatic Compound degradation: 2, 0
- Purine metabolism: 2, 0
- Folate biosynthesis: 2, 1
- Lysine metabolism: 2, 1
- Polyprenyl Metabolism: 2, 1
- Glycine and Serine Metabolism: 2, 2
- Glutamate metabolism: 2, 1
- Amino Acid Metabolism: 2, 1
- Oxidative Phosphorylation: 2, 2
- Biomass and maintenance functions: 2, 2
- Gluconeogenesis: 2, 1
- Pyruvate metabolism: 2, 0
- Tyrosine metabolism: 1, 0
- Purine synthesis: 1, 0
- ATP-driven transport: 1, 3
- ARG transport: 1, 1
- Membrane bioenergetics: 1, 0
- Pyrimidine metabolism: 1, 1
- Lysine biosynthesis: 1, 1
- Putative Transporters: 1, 1
- Butanoate metabolism: 1, 0
- Starch and sucrose metabolism: 1, 1
- Terpenoid backbone biosynthesis: 1, 0
- Nitrite metabolism: 1, 1
- Sulfur metabolism: 1, 0
- TCA cycle: 1, 1
- Histidine metabolism: 1, 0
- Oxidoreduction of electron transfer metabolites: 1, 0
- Carbohydrates and related molecules: 1, 3
- Cofactor and Prosthetic Group Metabolism: 1, 2
- Thiamine metabolism: 1, 0
- Tryptophan metabolism: 1, 1
- UREA CYCLE: 1, 0

Biomass reaction Biomass reaction: 0.000215957 10-Formyltetrahydrofolate + 0.497466 L-Alanine + 0.000215957 S-Adenosyl-L-methionine + 0.286451 L-Arginine + 0.233442 L-Asparagine + 0.233442 L-Aspartate + 52.4155 ATP + 0.00504062 Calcium + 0.00504062 Chloride + 0.000557809 Coenzyme A + 9.68419e-05 Co2+ + 0.129292 CTP + 0.000686609 Cu2+ + 0.0886878 L-Cysteine + 0.0253397 DATP + 0.0261638 DCTP + 0.0261638 DGTP + 0.0253397 DTTP + 0.000215957 Flavin adenine dinucleotide oxidized + 0.00650293 Fe2+ + 0.00756142 Fe3+ + 0.254849 L-Glutamine + 0.254849 L-Glutamate + 0.59329 Glycine + 0.208303 GTP + 47.0666 H2O + 0.0917461 L-Histidine + 0.281354 L-Isoleucine + 0.189029 Potassium + 0.436303 L-Leucine + 0.332324 L-Lysine + 0.148832 L-Methionine + 0.00840103 Magnesium + 0.000215957 5,10-Methylenetetrahydrofolate + 0.000669178 Mn2+ + 9.68419e-05 Menaquinol 8 + 0.00177318 Nicotinamide adenine dinucleotide + 0.000432883 Nicotinamide adenine dinucleotide phosphate + 0.179414 L-Phenylalanine + 0.214074 L-Proline + 0.000215957 Pyridoxal 5'-phosphate + 0.000215957 Riboflavin + 0.208977 L-Serine + 0.004201 Sulfate + 0.000215957 5,6,7,8-Tetrahydrofolate + 0.000215957 Thiamine diphosphate + 0.245675 L-Threonine + 0.0550478 L-Tryptophan + 0.133541 L-Tyrosine + 0.0968419 Undecaprenyl-diphospho-N-acetylmuramoyl-(N-acetylglucosamine)-L-ala-D-glu-meso-2,6-diaminopimeloyl-D-ala-D-ala + 0.139553 UTP + 0.409798 L-Valine + 0.000330231 Zinc => 52.2462 ADP + 52.2462 H+ + 52.242 Phosphate + 0.749462 Diphosphate